Oxidative phosphorylation in Rhizoctonia solani 123E

Class: Energy metabolism. Proteins placed by automatic annotation (unreviewed entries).

Other members. Genes: V565_014200 (A0A074SXS1)
